One subsystem of AGORA2 Pseudomonas massiliensis DSM 29075, a genome-scale metabolic model of Pseudomonas massiliensis DSM 29075, version 2.01: 9 reactions and 12 genes.
Reactions are grouped by the subsystem they have in other AGORA2 strains.

1. acyl-CoA dehydrogenase (butanoyl-CoA), EC 1.3.3.6, 1.3.8.1, 1.3.8.7
   Butanoyl-CoA + FAD <-> crotonoyl-CoA(4-) + FADH2  (cytoplasm)
   Genes: BN1188_RS11385 or BN1188_RS17845 or BN1188_RS02925

2. (R)-3-Hydroxybutanoate:NAD+ oxidoreductase, EC 1.1.1.30
   (R)-3-hydroxybutyrate + NAD+ <-> Acetoacetate + H+ + NADH  (cytoplasm)
   Genes: BN1188_RS17585

3. glutaryl-CoA dehydrogenase, EC 1.3.8.6
   FAD + glutaryl-CoA(5-) + H+ -> crotonoyl-CoA(4-) + CO2 + FADH2  (cytoplasm)
   Genes: BN1188_RS17845 or BN1188_RS11385 or BN1188_RS06175

4. Hydroxymethylglutaryl-CoA lyase, EC 4.1.3.4
   Hydroxymethylglutaryl-CoA -> Acetoacetate + Acetyl-CoA  (cytoplasm)
   Genes: BN1188_RS07375

5. malate decarboxylating oxidoreductase (decarboxylating), EC 1.1.1.83
   D-Malate + NAD+ -> CO2 + NADH + Pyruvate  (cytoplasm)
   Genes: BN1188_RS20760

6. acetoacetyl-CoA reductase reversible
   Acetoacetyl-CoA + H+ + NADPH -> (S)-3-hydroxybutanoyl-CoA(4-) + NADP+  (cytoplasm)
   Genes: BN1188_RS06720

7. (S)-3-Hydroxybutanoyl-coa[c] 3-epimerase, EC 5.1.2.3
   (S)-3-hydroxybutanoyl-CoA(4-) <-> (R)-3-hydroxybutanoyl-CoA(4-)  (cytoplasm)
   Genes: BN1188_RS07015

8. succinate-semialdehyde dehydrogenase (NAD), reversible, EC 1.2.1.16, 1.2.1.24
   H2O + NAD+ + Succinic semialdehyde <-> 2 H+ + NADH + Succinate  (cytoplasm)
   Genes: BN1188_RS20425

9. succinate-semialdehyde dehydrogenase (NADP), reversible, EC 1.2.1.16
   H2O + NADP+ + Succinic semialdehyde <-> 2 H+ + NADPH + Succinate  (cytoplasm)
   Genes: BN1188_RS01595 or BN1188_RS20695

Subsystem: Butanoate metabolism